Organism: Flavobacterium bomense. Proteins placed by automatic annotation (unreviewed entries).

Sub-pathway: D-fructose 6-phosphate from N-acetylneuraminate
Step 5 of 5: glucosamine-6-phosphate deaminase (EC 3.5.99.6). Genes: nagB (EKL98_09890, A0A3S0PW38)
  alpha-D-glucosamine 6-phosphate + H2O = beta-D-fructose 6-phosphate + NH4(+) [RHEA:12172]

Pathway: N-acetylneuraminate degradation (amino-sugar metabolism) in Flavobacterium bomense.
